One subsystem of EMBL GEMs Methyloceanibacter stevinii R 67176, a genome-scale metabolic model of Methyloceanibacter stevinii R 67176: 31 reactions and 19 genes.
The model file names no subsystems; reactions are grouped by the subsystem or pathway that their identifiers have in BiGG, VMH, KEGG or MetaCyc, so a group may be only a fragment of its pathway.

- Calcium [cytosol] + H+ [periplasm] => H+ [cytosol] + Calcium [periplasm]. Calcium (Ca+2) transport out via proton antiport (periplasm), encoded by WP_069445157.1 or WP_083241453.1.
- Calcium [cytosol] + Sodium [periplasm] <=> Sodium [cytosol] + Calcium [periplasm]. Calcium / sodium antiporter (1:1), encoded by WP_083241460.1.
- H+ [cytosol] + 2 Chloride [periplasm] => 2 Chloride [cytosol] + H+ [periplasm]. Chloride transport out via proton antiport (2:1) (periplasm), no gene assigned.
- 4 Cu+ + 4 H+ + O2 => 4 Cu2+ + 2 H2O in the periplasm. Cuprous Oxidase (Cu+1) (EC 1.16.3), encoded by WP_069443650.1.
- Cu2+ [periplasm] => Cu2+ [cytosol]. Copper transport in via permease (no H+), no gene assigned.
- ATP [cytosol] + H2O [cytosol] + Fe-enterobactin [periplasm] => ADP [cytosol] + Fe-enterobactin [cytosol] + H+ [cytosol] + Phosphate [cytosol]. Fe-enterobactin transport via ABC system (periplasm) (EC 3.6.3.34), no gene assigned.
- 2 Fe-enterobactin + Reduced FMN => 2 Enterochelin + 2 Fe2+ + FMN + 2 H+ in the cytosol. Fe-enterobactin reduction (Fe(III)-unloading), no gene assigned.
- Fe2+ [cytosol] + H+ [periplasm] => H+ [cytosol] + Fe2+ [periplasm]. Iron (Fe+2) transport out via proton antiport (periplasm), encoded by WP_069443436.1.
- ATP [cytosol] + H2O [cytosol] + Fe2+ [periplasm] => ADP [cytosol] + Fe2+ [cytosol] + H+ [cytosol] + Phosphate [cytosol]. Iron (II) transport via ABC system (periplasm), encoded by WP_069444553.1.
- 4 Fe2+ + 4 H+ + O2 => 4 Fe3+ + 2 H2O in the periplasm. Ferroxidase (EC 1.16.3.1), encoded by WP_069443650.1.
- ATP [cytosol] + H2O [cytosol] + Fe3+ [periplasm] => ADP [cytosol] + Fe3+ [cytosol] + H+ [cytosol] + Phosphate [cytosol]. Iron (III) transport via ABC system (periplasm to cytoplasm) (EC 3.6.3.30), encoded by WP_069444479.1 and WP_069445371.1 and WP_083241424.1.
- Enterochelin [periplasm] + H+ [periplasm] => H+ [cytosol] + Enterochelin [extracellular space]. Enterochelin transport (secretion periplasm), encoded by WP_069445519.1.
- Potassium [cytosol] + H+ [periplasm] => H+ [cytosol] + Potassium [periplasm]. Potassium transport out via proton antiport (periplasm), encoded by WP_069443111.1 or WP_069443210.1 or WP_069445157.1 or WP_083241453.1.
- Magnesium [periplasm] => Magnesium [cytosol]. Magnesium (+2) transport in via diffusion, encoded by WP_069443213.1.
- ATP [cytosol] + H2O [cytosol] + Magnesium [periplasm] => ADP [cytosol] + H+ [cytosol] + Magnesium [cytosol] + Phosphate [cytosol]. Magnesium (Mg+2) ABC transporter (ubtake, periplasm) (EC 3.6.3.2), encoded by WP_069444834.1.
- Mn2+ [cytosol] + H+ [periplasm] => H+ [cytosol] + Mn2+ [periplasm]. Manganese (Mn+2) transport out via proton antiport (periplasm), encoded by WP_069443436.1.
- ATP [cytosol] + H2O [cytosol] + Molybdate [periplasm] => ADP [cytosol] + H+ [cytosol] + Molybdate [cytosol] + Phosphate [cytosol]. Molybdate transport via ABC system (periplasm) (EC 3.6.3.29), no gene assigned.
- Sodium [cytosol] + H+ [periplasm] => H+ [cytosol] + Sodium [periplasm]. Sodium transport out via proton antiport (cytoplasm to periplasm), encoded by WP_069445157.1 or WP_083241453.1.
- Ammonium [periplasm] <=> Ammonium [cytosol]. Ammonia reversible transport (periplasm), encoded by WP_083241347.1 (can also be spontaneous).
- O2 [periplasm] <=> O2 [cytosol]. O2 transport via diffusion (periplasm), spontaneous (no gene).
- H+ [periplasm] + Sulfate [periplasm] => H+ [cytosol] + Sulfate [cytosol]. Sulfate transport in via proton symport (periplasm to cytoplasm), encoded by WP_069443810.1.
- Zinc [cytosol] + H+ [periplasm] => H+ [cytosol] + Zinc [periplasm]. Zinc (Zn+2) transport out via proton antiport (periplasm), encoded by WP_069443436.1.
- Cadmium [cytosol] + H+ [periplasm] => H+ [cytosol] + Cadmium [periplasm]. Cadmium (Cd+2) transport out via proton antiport (periplasm), encoded by WP_069443436.1.
- Cadmium [periplasm] => Cadmium [cytosol]. Cadmium (+2) transport in via permease (no H+), no gene assigned.
- ATP [cytosol] + Co2+ [cytosol] + H2O [cytosol] => ADP [cytosol] + H+ [cytosol] + Phosphate [cytosol] + Co2+ [periplasm]. Cobalt (Co+2) ABC transporter (periplasm), encoded by WP_083241446.1.
- Co2+ [periplasm] => Co2+ [cytosol]. Cobalt transport in via permease (no H+), encoded by WP_069443213.1.
- Co2+ [cytosol] + H+ [periplasm] => H+ [cytosol] + Co2+ [periplasm]. Cobalt (Co+2) transport out via proton antiport (periplasm), encoded by WP_069443436.1.
- Nickel [cytosol] + H+ [periplasm] => H+ [cytosol] + Nickel [periplasm]. Nickle (Ni+2) transport out via proton antiport (periplasm), encoded by WP_069443436.1.
- Nickel [periplasm] => Nickel [cytosol]. Nickel (+2) transport in via permease (no H+), encoded by WP_069443213.1.
- H+ [periplasm] + Nitrite [periplasm] <=> H+ [cytosol] + Nitrite [cytosol]. Nitrite transport in via proton symport, reversible (periplasm), encoded by WP_083241170.1.
- Nitrite [cytosol] + Nitrate [periplasm] => Nitrate [cytosol] + Nitrite [periplasm]. Nitrate transport in via nitrite antiport (periplasm), encoded by WP_083241382.1.

Genes: WP_069445157.1, WP_083241453.1, WP_083241460.1, WP_069443436.1, WP_083241446.1, WP_069443213.1, WP_069443650.1, WP_069444553.1, WP_069444479.1, WP_069445371.1, WP_083241424.1, WP_069445519.1, WP_069443111.1, WP_069443210.1, WP_069444834.1, WP_083241347.1, WP_083241170.1, WP_083241382.1, WP_069443810.1

Subsystem: Inorganic Ion Transport and Metabolism